Organism: Coraliomargarita sinensis. Proteins placed by automatic annotation (unreviewed entries).

Sub-pathway: FAD from FMN
Step 1 of 1: FAD synthase (EC 2.7.7.2); riboflavin kinase (EC 2.7.1.26). Genes: DDZ13_14595 (A0A317ZGP5)
  FMN + ATP + H(+) = FAD + diphosphate [RHEA:17237]
  riboflavin + ATP = FMN + ADP + H(+) [RHEA:14357]

Pathway: FAD biosynthesis (cofactor biosynthesis) in Coraliomargarita sinensis.
